Organism: Campylobacter armoricus. Proteins placed by automatic annotation (unreviewed entries).

Other members. Genes: psd (CARM_0579, A0A7L5INR1)

Pathway: phosphatidylethanolamine biosynthesis (phospholipid metabolism) in Campylobacter armoricus.
